L-cysteine biosynthesis in Methylomonas methanica MC09

Class: Amino-acid biosynthesis. Proteins placed by automatic annotation (unreviewed entries).

Sub-pathway: L-cysteine from L-serine
Step 2 of 2: cysteine synthase (EC 2.5.1.47). Genes: Metme_2383 (F9ZVX9), Metme_2788 (G0A031)
  O-acetyl-L-serine + hydrogen sulfide = L-cysteine + acetate [RHEA:14829]
